MapMan bin: Protein modification > glycosylation > N-linked glycosylation > dolichol-phosphate-linked oligosaccharide precursor assembly > ALG13-ALG14 UDP-N-acetylglucosamine transferase heterodimer > catalytic component ALG13
Species: Calamus simplicifolius
Database: MapMan bin assignment (PLAZA 5.0)
Identifier: 18.1.1.4.2.1
Parent bin: Protein modification > glycosylation > N-linked glycosylation > dolichol-phosphate-linked oligosaccharide precursor assembly > ALG13-ALG14 UDP-N-acetylglucosamine transferase heterodimer

Genes assigned to this bin (2):
- CALSI_Maker00045118
- CALSI_Maker00005831
